5-phospho-alpha-D-ribose 1-diphosphate biosynthesis in Gallionella capsiferriformans ES-2

Class: Metabolic intermediate biosynthesis. Proteins placed by automatic annotation (unreviewed entries).

Sub-pathway: 5-phospho-alpha-D-ribose 1-diphosphate from D-ribose 5-phosphate (route I)
Step 1 of 1: ribose-phosphate diphosphokinase (EC 2.7.6.1). Genes: prs (Galf_0477, D9SC56)
  D-ribose 5-phosphate + ATP = 5-phospho-alpha-D-ribose 1-diphosphate + AMP + H(+) [RHEA:15609]

Sub-pathway: 5-phospho-alpha-D-ribose 1-diphosphate from D-ribose 5-phosphate (route II)
Step 3 of 3: ribose 1,5-bisphosphate phosphokinase (EC 2.7.4.23). Genes: phnN (Galf_2752, D9SDE9)
  alpha-D-ribose 1,5-bisphosphate + ATP = 5-phospho-alpha-D-ribose 1-diphosphate + ADP [RHEA:20109]
